AGORA2 Ruminococcaceae bacterium D16: Biotin metabolism
Organism: Ruminococcaceae bacterium D16
7 reactions and 7 genes.

- L-alanine + H+ + Pimeloyl-CoA <=> 8-Amino-7-oxononanoate + CO2 + CoA in the cytosol. 8-amino-7-oxononanoate synthase (EC 2.3.1.47), no gene assigned.
- 8-Amino-7-oxononanoate + S-Adenosyl-L-methionine <=> S-Adenosyl-4-methylthio-2-oxobutanoate + 7,8-Diaminononanoate in the cytosol. adenosylmethionine-8-amino-7-oxononanoate transaminase (EC 2.6.1.62), encoded by 552398.3.1828.peg.
- ATP + CO2 + 7,8-Diaminononanoate => ADP + Dethiobiotin + 3 H+ + phosphate in the cytosol. dethiobiotin synthase (EC 6.3.3.3), encoded by 552398.3.1827.peg.
- S-Adenosyl-L-methionine + Dethiobiotin + Sulfur => Biotin + 5-Deoxyadenosine + H+ + L-methionine in the cytosol. Biotin synthase (EC 2.8.1.6), encoded by 552398.3.476.peg.
- L-alanine + H+ + Pimeloyl-ACP <=> 8-Amino-7-oxononanoate + acyl carrier protein + CO2 in the cytosol. 8-amino-7-oxononanoate synthase (pimeloyl-ACP) (EC 2.3.1.47), encoded by 552398.3.peg.1826.
- Biotinyl-5-AMP + Diphosphate => ATP + Biotin + H+ in the cytosol. biotin-[acetyl-CoA-carboxylase] ligase, irreversible (EC 6.2.1.11, 6.3.4.9, 6.3.4.10, 6.3.4.11, 6.3.4.15), encoded by 552398.3.peg.2114.
- Holocarboxylase (biotin covalent bound to Lys residue of apoC) + ATP + Bicarbonate => ADP + Carboxybiotin-carboxyl-carrier protein + H+ + phosphate in the cytosol. biotin-carboxyl-carrier-protein:carbon-dioxide ligase (ADP-forming), encoded by 552398.3.peg.2114 and 552398.3.peg.69 and 552398.3.peg.70.